AGORA2 Bacteroides fragilis ERR2230137: Phenylalanine metabolism
Organism: Bacteroides fragilis ERR2230137
13 reactions and 11 genes.

1. 3-deoxy-D-arabino-heptulosonate 7-phosphate synthetase, EC 4.1.2.15
   D-Erythrose 4-phosphate + H2O + Phosphoenolpyruvate → 2-Dehydro-3-deoxy-D-arabino-heptonate 7-phosphate + phosphate  (cytosol)
   Genes: unknown genes and ERR2230137.contigs.RAST.CDS.466
   MetaNetX MNXR1486

2. 3-dehydroquinate synthase, EC 4.2.3.4
   2-Dehydro-3-deoxy-D-arabino-heptonate 7-phosphate → 3-Dehydroquinate + phosphate  (cytosol)
   Genes: ERR2230137.contigs.RAST.CDS.3067
   MetaNetX MNXR1594

3. 3-dehydroquinate dehydratase, irreversible, EC 4.2.1.10
   3-Dehydroquinate → 3-Dehydroshikimate + H2O  (cytosol)
   Genes: ERR2230137.contigs.RAST.CDS.2472
   MetaNetX MNXR55233

4. shikimate dehydrogenase, EC 1.1.1.25
   3-Dehydroshikimate + H+ + NADPH ⇌ NADP+ + Shikimate  (cytosol)
   Genes: ERR2230137.contigs.RAST.CDS.3791
   MetaNetX MNXR55917

5. shikimate kinase, EC 2.7.1.71
   ATP + Shikimate → ADP + H+ + Shikimate 5-phosphate  (cytosol)
   Genes: ERR2230137.contigs.RAST.CDS.4723
   MetaNetX MNXR4842

6. 3-phosphoshikimate 1-carboxyvinyltransferase, EC 2.5.1.19
   Phosphoenolpyruvate + Shikimate 5-phosphate ⇌ 5-O-(1-Carboxyvinyl)-3-phosphoshikimate + phosphate  (cytosol)
   Genes: ERR2230137.contigs.RAST.CDS.3056
   MetaNetX MNXR4464

7. chorismate synthase, EC 4.2.3.5
   5-O-(1-Carboxyvinyl)-3-phosphoshikimate → chorismate + phosphate  (cytosol)
   Genes: ERR2230137.contigs.RAST.CDS.3507
   MetaNetX MNXR1160

8. chorismate mutase, EC 5.4.99.5
   chorismate → Prephenate  (cytosol)
   MetaNetX MNXR1159

9. L-arogenate:2-oxoglutarate aminotransferase, EC 2.6.1.57
   L-Arogenate + Oxaloacetate ⇌ L-aspartate + Prephenate  (cytosol)
   Genes: ERR2230137.contigs.RAST.CDS.467
   MetaNetX MNXR8691

10. prephenate dehydratase, EC 4.2.1.51
   H+ + Prephenate → CO2 + H2O + keto-phenylpyruvate  (cytosol)
   Genes: ERR2230137.contigs.RAST.CDS.468
   MetaNetX MNXR4404

11. indolepyruvate ferredoxin oxidoreductase (phenylpyvurate), EC 1.2.7.8
   CoA + Oxidized ferredoxin + H+ + keto-phenylpyruvate ⇌ CO2 + Reduced ferredoxin + phenylacetyl-CoA(4-)  (cytosol)

12. phenylacetate-CoA ligase, EC 6.2.1.30
   ATP + CoA + phenylacetate ⇌ AMP + phenylacetyl-CoA(4-) + Diphosphate  (cytosol)

13. Phenylalanine Transaminase, EC 2.6.1.1, 2.6.1.42, 2.6.1.5, 2.6.1.57, 2.6.1.58, 2.6.1.9
   2-Oxoglutarate + L-phenylalanine ⇌ L-glutamate + keto-phenylpyruvate  (cytosol)
   Genes: ERR2230137.contigs.RAST.CDS.467 or (unknown gene and (ERR2230137.contigs.RAST.CDS.1141 or ERR2230137.contigs.RAST.CDS.1699))
   Rhea 25155; KEGG R00694; MetaNetX MNXR102631

Genes: ERR2230137.contigs.RAST.CDS.3507, ERR2230137.contigs.RAST.CDS.466, ERR2230137.contigs.RAST.CDS.3067, ERR2230137.contigs.RAST.CDS.2472, ERR2230137.contigs.RAST.CDS.467, ERR2230137.contigs.RAST.CDS.1141, ERR2230137.contigs.RAST.CDS.1699, ERR2230137.contigs.RAST.CDS.468, ERR2230137.contigs.RAST.CDS.3056, ERR2230137.contigs.RAST.CDS.3791, ERR2230137.contigs.RAST.CDS.4723